A KEGG organism pathway
Organism: Flagellimonas ulvae (Prokaryotes > Bacteria > Bacteroidota > Flagellimonas)
Derived from the reference map by orthology, which does not show that the pathway is active here.
Only part of this genome's gene assignments is listed here.

[Reactions]
* Glycerone phosphate => D-Glyceraldehyde 3-phosphate. D-Glyceraldehyde 3-phosphate <=> Glycerone phosphate (R01015, EC 5.3.1.1). Catalysed by triosephosphate isomerase (TIM): tpiA (ACOKFD_07045).

Name of this pathway: Inositol phosphate metabolism - Flagellimonas ulvae
KEGG pathway fue00562
Class: Metabolism > Carbohydrate metabolism
